# DBF4
Organism: Homo sapiens
Evidence: text mining, prediction, high-throughput screens or automatic expansion of pathway diagrams; not curated as such by hand
Identifier: Q9UBU7
Protein name: Protein DBF4 homolog A

Text-mined or predicted regulation:
1. Transcription factors without a cited paper, each regulates transcription of DBF4: CEBPA, CTCF, EGR1, ETS1, FOXA1, GATA3, MITF, STAT1 [PAZAR, DoRothEA confidence D]; TFDP1, ZBTB11, ZNF639 [ReMap, DoRothEA confidence D]